Lipopolysaccharide biosynthesis in [Haemophilus] ducreyi 35000HP

Class: Bacterial outer membrane biogenesis. Proteins placed by automatic annotation (unreviewed entries).

Member: Kdo2-lipid IVA acyltransferase (EC 2.3.1.241). Genes: lpxL (HD_1106, Q7VM88)
  an alpha-Kdo-(2->4)-alpha-Kdo-(2->6)-lipid IVA + a fatty acyl-[ACP] = an alpha-Kdo-(2->4)-alpha-Kdo-(2->6)-(acyl)-lipid IVA + holo-[ACP] [RHEA:69396]
Member: acyl-Kdo2-lipid IVA acyltransferase (EC 2.3.1.243). Genes: lpxM (HD_0404, G1UBA3)
  an alpha-Kdo-(2->4)-alpha-Kdo-(2->6)-(acyl)-lipid IVA + a fatty acyl-[ACP] = an alpha-Kdo-(2->4)-alpha-Kdo-(2->6)-lipid A + holo-[ACP] [RHEA:69400]
